Organism: Physcomitrium patens
Source: MapMan bin assignment (PLAZA 5.0)

Genes assigned to this bin (2):
- LOC112284850 (BTB/POZ domain-containing protein POB1)
- LOC112288853 (BTB/POZ domain-containing protein POB1)

MapMan bin: Protein homeostasis > ubiquitin-proteasome system > ubiquitin-fold protein conjugation > Cullin-based ubiquitylation complexes > CUL3-BTB E3 ubiquitin ligase complexes > BTB/POZ substrate adaptor activities > substate adaptor (LRB)
Identifier: 19.2.2.8.2.2.2
Parent bin: Protein homeostasis > ubiquitin-proteasome system > ubiquitin-fold protein conjugation > Cullin-based ubiquitylation complexes > CUL3-BTB E3 ubiquitin ligase complexes > BTB/POZ substrate adaptor activities
